Reactions with no subsystem in Bifidobacterium breve ACS 071 V Sch8b
Subsystem of AGORA2 Bifidobacterium breve ACS 071 V Sch8b, a genome-scale metabolic model of Bifidobacterium breve ACS 071 V Sch8b, version 2.01. It holds 6 reactions and 9 genes.

- ADP [cytosol] + 4 H+ [extracellular space] + phosphate [cytosol] -> ATP [cytosol] + H2O [cytosol] + 3 H+ [cytosol]. ATP synthase (four protons for one ATP) (EC 3.6.3.14), encoded by HMPREF9228_RS01585 and unknown gene and HMPREF9228_RS01580 and unknown gene and HMPREF9228_RS01595 and unknown genes and HMPREF9228_RS01575 and HMPREF9228_RS01590. MetaNetX MNXR81785.
- 2 Fe2+ + H+ + NAD+ <-> 2 Fe3+ + NADH in the cytosol. Fe2 NAD oxidoreductase, encoded by HMPREF9228_RS00095. MetaNetX MNXR7459.
- 0.0079397 10-Formyltetrahydrofolate + 0.0079397 2-Demethylmenaquinone 8 + 0.0079397 5-Methyltetrahydrofolate + 0.0079397 acyl carrier protein + 0.0018061 Peptidoglycan polymer (n subunits) + 0.0079397 Adenosylcobalamin + 0.0018061 Anteisoheptadecanoyllipoteichoic acid (n=24), linked, unsubstituted + 0.0018061 Anteisoheptadecanoyllipoteichoic acid (n=24), linked, N-acetyl-D-glucosamine + 0.0018061 Anteisoheptadecanoyllipoteichoic acid (n=24), linked, D-alanine substituted + 0.0018061 Anteisoheptadecanoyllipoteichoic acid (n=24), linked, glucose substituted + 0.26756 L-alanine + 0.0079397 S-Adenosyl-L-methionine + 0.1934 L-arginine + 0.14833 L-asparagine + 0.14833 L-aspartate + 41.2914 ATP + 0.0079397 calcium(2+) + 0.0079397 Chloride + 0.0085871 cardiolipin (tetraoctadecanoyl, n-C18:0) + 0.0085871 cardiolipin (14-methyl-hexadecanoyl, anteiso-C17) + 0.0085871 cardiolipin (15-methyl-hexadecanoyl, iso-C17) + 0.0079397 CoA + 0.0079397 Co2+ + 0.026124 CTP + 0.0079397 Cu2+ + 0.056954 L-cysteine + 0.011098 dATP + 0.015773 dCTP + 0.015773 dGTP + DNA replication + 0.011098 dTTP + 0.0079397 FAD + 0.0079397 Fe2+ + 0.0079397 Fe3+ + 0.261 L-glutamine + 0.261 L-glutamate + 0.40933 Glycine + 0.0018061 glycerol teichoic acid (n=45), linked, unsubstituted + 0.0018061 glycerol teichoic acid (n=45), linked, D-ala substituted + 0.0018061 glycerol teichoic acid (n=45), linked, glucose substituted + 0.0079397 Reduced glutathione + 0.042403 GTP + 41.257 H+ + 0.081948 L-histidine + 0.0018061 Isoheptadecanoyllipoteichoic acid (n=24), linked, unsubstituted + 0.0018061 Isoheptadecanoyllipoteichoic acid (n=24), linked, N-acetyl-D-glucosamine + 0.0018061 Isoheptadecanoyllipoteichoic acid (n=24), linked, D-alanine substituted + 0.0018061 Isoheptadecanoyllipoteichoic acid (n=24), linked, glucose substituted + 0.27043 L-isoleucine + 0.0079397 potassium + 0.34746 L-leucine + 0.3237 L-lysine + 0.1135 L-methionine + 0.0079397 magnesium + 0.0079397 Mn2+ + 0.0079397 Menaquinone 8 + 0.0079397 NAD+ + 0.0079397 NADP+ + 0.0085871 phosphatidylethanolamine (dioctadecanoyl, n-C18:0) + 0.0085871 Phosphatidylethanolamine (14-methyl-hexadecanoyl, anteiso-C17) + 0.0085871 Phosphatidylethanolamine (15-methyl-hexadecanoyl, iso-C17) + 0.0085871 Phosphatidylglycerol (dioctadecanoyl, n-C18:0) + 0.0085871 Phosphatidylglycerol (14-methyl-hexadecanoyl, anteiso-C17) + 0.0085871 Phosphatidylglycerol (15-methyl-hexadecanoyl, iso-C17) + 0.17619 L-phenylalanine + 0.0079397 Protoheme + 0.16103 L-proline + Protein biosynthesis + 0.0079397 Putrescine + 0.0079397 Pyridoxal 5-phosphate + 0.0079397 Ubiquinone-8 + 0.0079397 Riboflavin + RNA transcription + 0.21675 L-serine + 0.0079397 Siroheme + 0.0079397 sulfate + 0.0079397 Spermidine + 0.0018061 Stearoyllipoteichoic acid (n=24), linked, unsubstituted + 0.0018061 Stearoyllipoteichoic acid (n=24), linked, N-acetyl-D-glucosamine + 0.0018061 Stearoyllipoteichoic acid (n=24), linked, D-alanine substituted + 0.0018061 Stearoyllipoteichoic acid (n=24), linked, glucose substituted + 0.0018061 minor teichoic acid (acetylgalactosamine glucose phosphate, n=30) + 0.0079397 5,6,7,8-Tetrahydrofolate + 0.0079397 Thiamine diphosphate + 0.18684 L-threonine + 0.054496 L-tryptophan + 0.11104 L-tyrosine + 0.0018061 Undecaprenyl diphosphate + 0.028225 UTP + 0.30772 L-valine + 0.0079397 Zinc -> 0.0072242 Peptidoglycan polymer (n-1 subunits) + 41.257 ADP + 0.0079397 apoprotein + Produced biomass + 0.0079397 Cobinamide + 0.0079397 5,6-Dimethylbenzimidazole + 45.354 H2O + 41.2491 phosphate + 0.18489 Diphosphate in the cytosol. bio1, no gene assigned.
- H+ + NADH + Riboflavin -> NAD+ + Reduced riboflavin in the cytosol. flavin reductase (NAD) (EC 1.5.1.36, 1.5.1.41), encoded by HMPREF9228_RS05345. MetaNetX MNXR82867.
- Reduced ferredoxin + NADP+ <-> Oxidized ferredoxin + H+ + NADPH in the cytosol. ferredoxin oxidoreductase (EC 1.18.1.2), encoded by HMPREF9228_RS00440. MetaNetX MNXR2293.
- Glycerol 3-phosphate + Chinone <-> Dihydroxyacetone phosphate + Hydroquinone in the cytosol. sn-glycerol 3-phosphate:quinone oxidoreductase, encoded by WP_014483426.1.